Organism: Gallus gallus

Inferred computationally, by protein orthology, from the curated human pathway; names of forms and residue numbers follow that pathway's proteins.

Steps in order:

1. ABCB1 transports xenobiotics out of the cell
Inputs: xenobiotics (ABCB1) [cytosol] + ATP [cytosol] + H2O [cytosol]
Outputs: ADP [cytosol] + xenobiotics (ABCB1) [extracellular region] + Pi [cytosol]
Enzyme or catalyst: ABCB1(1-1280) [plasma membrane], ATPase-coupled transmembrane transporter activity (EC 7.2.2)
Inhibited by: ABCB1:ABCB1 inhibitors [plasma membrane]
Where:
  xenobiotics (ABCB1) = any of actinomycin D, azithromycin, bisantrene, budesonide, colchicine, daunorubicin, DEXA, docetaxel, doxorubicin, erythromycin, etoposide, gramicidin D, imatinib, irinotecan, melphalan, methylprednisolone, paclitaxel, PREDL, prednisone, ramipril, ramiprilat, temozolomide, teniposide, vinblastine, vincristine
  actinomycin D = Dactinomycin [PubChem Compound:457193]
  azithromycin = azithromycin [Guide to Pharmacology:6510]
  bisantrene = bisantrene [PubChem Compound:5351322]
  budesonide = budesonide [Guide to Pharmacology:7434]
  colchicine = colchicine [Guide to Pharmacology:2367]
  daunorubicin = daunorubicin [Guide to Pharmacology:7063]
  DEXA = dexamethasone [Guide to Pharmacology:2768]
  docetaxel = docetaxel [Guide to Pharmacology:6809]
  doxorubicin = doxorubicin [Guide to Pharmacology:7069]
  erythromycin = erythromycin [Guide to Pharmacology:1456]
  etoposide = etoposide [Guide to Pharmacology:6815]
  gramicidin D = gramicidin D [PubChem Compound:45267103]
  imatinib = imatinib [Guide to Pharmacology:5687]
  irinotecan = irinotecan [Guide to Pharmacology:6823]
  melphalan = melphalan [Guide to Pharmacology:7620]
  methylprednisolone = methylprednisolone [Guide to Pharmacology:7088]
  paclitaxel = paclitaxel [Guide to Pharmacology:2770]
  PREDL = prednisolone [Guide to Pharmacology:2866]
  prednisone = prednisone [Guide to Pharmacology:7096]
  ramipril = ramipril [Guide to Pharmacology:6339]
  ramiprilat = ramiprilat [Guide to Pharmacology:6344]
  temozolomide = temozolomide [Guide to Pharmacology:7301]
  teniposide = teniposide [Guide to Pharmacology:6843]
  vinblastine = vinblastine [Guide to Pharmacology:6851]
  vincristine = vincristine [Guide to Pharmacology:6785]
  ABCB1:ABCB1 inhibitors = complex of ABCB1 inhibitors, ABCB1(1-1280)
  ABCB1 inhibitors = any of verapamil, cyclosporin A, quinine, PSC833, VX-710, XR9576, elacridar, LY335979, CBT-1, laniquidar
  verapamil = verapamil [Guide to Pharmacology:2406]
  cyclosporin A = cyclosporin A [Guide to Pharmacology:1024]
  quinine = quinine [Guide to Pharmacology:2510]
  PSC833 = valspodar [Guide to Pharmacology:11745]
  VX-710 = biricodar [Guide to Pharmacology:11741]
  XR9576 = tariquidar [PubChem Compound:148201]
  elacridar = elacridar [PubChem Compound:119373]
  LY335979 = zosuquidar [PubChem Compound:3036703]
  CBT-1 = tetrandrine [PubChem Compound:73078]
  laniquidar = laniquidar [PubChem Compound:6450806]
References, PMID: 18282684, 23041352, 25760620, 9652413, 3457471, 20621639, 2876781, 1359686, 12379510, 10484077, 29018094, 2570070, 27190212, 32981041, 20583968, 29145976, 10716986, 28289287, 3472246, 11504826, 11902585, 1356264, 15472518, 10665657, 15175422, 1352877, 10331089, 19447222, 28132103, 1968359, 14661924, 7865904, 9816258, 19862647, 23063411, 2898143, 22344233, 2900833, 12604685, 20190787, 26208431
Next: step 4, step 11, step 10, step 2

2. ALB binds PREDN
Inputs: prednisolone + Homologues of ALB
Outputs: PREDN:ALB
Takes place in: extracellular region
Where:
  prednisolone = prednisone [Guide to Pharmacology:7096]
  Homologues of ALB = any of ALB, ALB (AFP)
  PREDN:ALB = complex of prednisolone, Homologues of ALB
References, PMID: 15904907, 3593903, 6492791
Next: step 3

3. PREDN:ALB dissociates
Inputs: PREDN:ALB
Outputs: prednisolone + Homologues of ALB
Takes place in: extracellular region
References, PMID: 6492791, 7195405
Next: step 4

4. ALB binds PREDL
Inputs: Homologues of ALB + PREDL
Outputs: PREDL:ALB
Takes place in: extracellular region
Where:
  PREDL:ALB = complex of PREDL, Homologues of ALB
References, PMID: 3593903, 7400951, 6492791, 7073761
Next: step 5

5. PREDL:ALB dissociates
Inputs: PREDL:ALB
Outputs: Homologues of ALB + PREDL
Takes place in: extracellular region
References, PMID: 6492791, 7195405
Next: step 2

6. HSD11B2 dehydrogenates PREDL to PREDN
Inputs: prednisolone + NADP+
Outputs: NADPH + H+ + prednisone
Takes place in: cytosol
Enzyme or catalyst: HSD11B2 dimer [endoplasmic reticulum membrane], 11-beta-hydroxysteroid dehydrogenase (NADP+) activity (EC 1.1.1.146)
Where:
  HSD11B2 dimer = complex of 2 HSD11B2
References, PMID: 9543163, 7588203, 12466373
Next: step 9

7. HSD11B1 hydrogenates PREDN to PREDL in hepatic cell
Inputs: NADPH + H+ + prednisone
Outputs: prednisolone + NADP+
Takes place in: cytosol
Enzyme or catalyst: HSD11B1 dimer [endoplasmic reticulum membrane], 11-beta-hydroxysteroid dehydrogenase (NADP+) activity (EC 1.1.1.146)
Where:
  HSD11B1 dimer = complex of 2 HSD11B1A
References, PMID: 9543163, 17200165, 7588203, 12466373
Next: step 8

8. ABCB1 transports PREDN,PREDL out of hepatic cells
Inputs: ATP [cytosol] + H2O [cytosol] + PREDN,PREDL (hepatocyte) [cytosol]
Outputs: ADP [cytosol] + PREDN,PREDL [extracellular region] + Pi [cytosol]
Enzyme or catalyst: ABCB1(1-1280) [plasma membrane], ATPase-coupled transmembrane transporter activity (EC 7.2.2)
Where:
  PREDN,PREDL (hepatocyte) = any of prednisone, prednisolone
  PREDN,PREDL = any of prednisolone, PREDL
References, PMID: 14661924, 2898143, 12379510

9. ABCB1 transports PREDN,PREDL out of kidney cells
Inputs: PREDN,PREDL (kidney cell) [cytosol] + ATP [cytosol] + H2O [cytosol]
Outputs: ADP [cytosol] + PREDN,PREDL [extracellular region] + Pi [cytosol]
Enzyme or catalyst: ABCB1(1-1280) [plasma membrane], ATPase-coupled transmembrane transporter activity (EC 7.2.2)
Where:
  PREDN,PREDL (kidney cell) = any of prednisone, prednisolone
References, PMID: 14661924, 2898143, 12379510

10. SERPINA6 binds PREDL
Inputs: Homologues of SERPINA6 + PREDL
Outputs: PREDL:SERPINA6
Takes place in: extracellular region
Where:
  Homologues of SERPINA6 = any of SPIA4, SPIA3, SPIA9(23-405), SPIA1 (SERPINA1), SPIA5
  PREDL:SERPINA6 = complex of Homologues of SERPINA6, PREDL
References, PMID: 27411675, 3709632, 3593903, 7400951, 6492791, 7195405, 18513745, 7310640

11. SERPINA6 binds PREDN
Inputs: prednisolone + Homologues of SERPINA6
Outputs: PREDN:SERPINA6
Takes place in: extracellular region
Where:
  PREDN:SERPINA6 = complex of prednisolone, Homologues of SERPINA6
References, PMID: 27411675, 3709632, 3593903, 6492791, 7195405, 18513745, 7310640

12. CYP3A4 oxidizes PREDN,PREDL
Inputs: O2 + PREDN,PREDL (hepatocyte)
Outputs: 6βOH-PREDN,PREDL + H+ + H2O
Takes place in: cytosol
Enzyme or catalyst: CYP3A4 (CYP3A5) [endoplasmic reticulum membrane], steroid hydroxylase activity
Where:
  6βOH-PREDN,PREDL = any of 6βOH-PREDN, 6βOH-PREDL
  6βOH-PREDN = 6beta-hydroxyprednisone
  6βOH-PREDL = 6beta-hydroxyprednisolone
References, PMID: 21490593, 10729196, 10673364, 12673034, 2639662
Next: step 13

13. UGT2B7,2B17,1A3 glucuronidates PRED metabolites
Inputs: UDP-GlcA + PRED metabolites
Outputs: glucuronidated PRED metabolite + H+ + UDP
Takes place in: cytosol
Enzyme or catalyst: UGT2A1(24-529) [endoplasmic reticulum membrane], glucuronosyltransferase activity (EC 2.4.1.17)
Where:
  UDP-GlcA = UDP-alpha-D-glucuronate(3-)
  PRED metabolites = any of prednisone, prednisolone, 6βOH-PREDN, 6βOH-PREDL, 20αH-PREDN, 20αH-PREDL, 20βH-PREDN, 20βH-PREDL
  20αH-PREDN = 20alpha-dihydroprednisone
  20αH-PREDL = 20alpha-dihydroprednisolone
  20βH-PREDN = 20beta-dihydroprednisone
  20βH-PREDL = 20beta-dihydroprednisolone
References, PMID: 31701669, 25800201

Participating genes (12): ABCB1, AFP, ALB, CYP3A5, HSD11B1A, HSD11B2, SERPINA1, SPIA3, SPIA4, SPIA5, SPIA9, UGT2A1

These steps make up the pathway: Prednisone ADME
Reactome R-GGA-9757110

Part of: Drug ADME

References, PMID: 9543163, 17387693, 7588203, 31701669, 25800201, 378499, 12466373